EMBL GEMs Flavobacterium degerlachei DSM 15718: Purine metabolism
Organism: Flavobacterium degerlachei DSM 15718
3 reactions and 2 genes.
The model file names no subsystems; reactions are grouped by the subsystem or pathway that their identifiers have in BiGG, VMH, KEGG or MetaCyc, so a group may be only a fragment of its pathway.

1. Allantoin transport in via proton symport (ALLTNt2r)
   Allantoin [extracellular space] + H+ [extracellular space] ⇌ Allantoin [cytosol] + H+ [cytosol]

2. Deoxyadenosine kinase (DADNK), EC 2.7.1.76
   ATP + Deoxyadenosine → ADP + DAMP + H+  (cytosol)
   Genes: WP_091431377.1

3. Deoxyguanosine kinase (DGNSK), EC 2.7.1.113, 2.7.1.145, 2.7.1.74
   ATP + Deoxyguanosine → ADP + DGMP + H+  (cytosol)
   Genes: WP_091432999.1